Organism: Saccharum spontaneum
Source: WildsugarcaneCyc enzyme list, placed on PMN pathways by enzyme name (computationally predicted pathway/genome database)

Reaction steps:
1. (6R)-L-erythro-5,6,7,8-tetrahydrobiopterin + L-tryptophan + dioxygen => 5-hydroxy-L-tryptophan + 4a-hydroxy-L-erythro-5,6,7,8-tetrahydrobiopterin (EC 1.14.16.4)
   no enzyme is linked to this step in the database
2. 5-hydroxy-L-tryptophan + H+ => serotonin + CO2 (EC 4.1.1.28)
   enzyme: 5-hydroxy-L-tryptophan decarboxylase, encoded by SSPON.06G0011670-4D, SSPON.06G0030640-2D, SSPON.06G0034490-1D, SSPON.06G0034530-1D, SSPON.06G0030640-1P, SSPON.06G0011670-1A, SSPON.06G0013760-1A, SSPON.06G0011670-1T, SSPON.06G0011670-2B, SSPON.06G0011670-1P, SSPON.06G0011670-2P, SSPON.06G0011670-3C, SSPON.06G0030630-1C, SSPON.06G0030640-1C
3. acetyl-CoA + serotonin => H+ + coenzyme A + N-acetyl-serotonin (EC 2.3.1.87)
   no enzyme is linked to this step in the database
4. S-adenosyl-L-methionine + N-acetyl-serotonin => H+ + S-adenosyl-L-homocysteine + melatonin (EC 2.1.1.4)
   enzyme: hydroxyindole O-methyltransferase, encoded by SSPON.04G0013280-2D, SSPON.07G0004290-1A, SSPON.05G0026570-1T, SSPON.07G0017110-1A, SSPON.05G0026570-2D, SSPON.07G0017110-2C, SSPON.07G0037160-1D, SSPON.04G0013280-1A

Genes (22): SSPON.06G0011670-4D, SSPON.06G0030640-2D, SSPON.06G0034490-1D, SSPON.06G0034530-1D, SSPON.06G0030640-1P, SSPON.06G0011670-1A, SSPON.06G0013760-1A, SSPON.06G0011670-1T, SSPON.06G0011670-2B, SSPON.06G0011670-1P, SSPON.06G0011670-2P, SSPON.06G0011670-3C, SSPON.06G0030630-1C, SSPON.06G0030640-1C, SSPON.04G0013280-2D, SSPON.07G0004290-1A, SSPON.05G0026570-1T, SSPON.07G0017110-1A, SSPON.05G0026570-2D, SSPON.07G0017110-2C, SSPON.07G0037160-1D, SSPON.04G0013280-1A

Pathway name: serotonin and melatonin biosynthesis

Identifier: PWY-6030
Pathway class: Hormone, Neurotransmitter, and Signaling Molecule Biosynthesis
Evidence in the reference record: computational

Summary (from the reference record of this pathway):
Background Serotonin and melatonin are both derived from the amino acid L-tryptophan. Serotonin is a monoamine neurotransmitter found in the CNS and gut. In the CNS, it is causally involved in the regulation of mood, sleep, appetite, memory and learning [PMID 16615082]. Modulation of serotonin at synapses is the modus operandi of several classes of antidepressants. Serotonin in the periphery is expressed in the enterochromaffin cells of the gastrointestinal tract and regulates gut motility. Released from the enterochromaffin cells, it is taken up by platelets and plays a role in primary homeostasis and cell mediated immune responses [PMID 19630576]. Circulating serotonin derived from peripheral tissues is primarily metabolized in the liver to 5-hydroxyindole acetate, which is excreted in the urine, see serotonin degradation. Melatonin is a hormone regulating a number of different physiological functions including sleep induction, circadian rhythm, oxidative stress and immune response [PMID 9674691]. It is synthesized nocturnally in the pineal gland [PMID 20478436]. About this Pathway The biosynthesis of serotonin and melatonin utilize some common reactions starting from L-tryptophan. Tryptophan hydroxylase catalyzes the rate-limiting step of serotonin biosynthesis, the oxidation of L-tryptophan to 5-hydroxy-L-tryptophan [PMID 12379098]. The reaction, which occurs in the presence of molecular oxygen, requires tetrahydrobiopterin as a cofactor. Aromatic L-amino-acid decarboxylase is a pyridoxal 5-phosphate (PLP)-dependent enzyme that catalyzes the decarboxylation of 5-hydroxy-L-tryptophan to the indoleamine serotonin [PMID 1540578]. Serotonin N-acetyltransferase catalyzes the N-acetylation of serotonin to N-acetylserotonin, the rate-limiting step in melatonin synthesis. It is this enzyme which controls the circadian rhythm of melatonin production by the pineal gland. In all vertebrates, enzyme activity is highest at night time and activity decreases very rapidly upon exposure to light [PMID 9238858]. Rhythms in the mammalian pineal gland are set by afferent information derived from the endogenous clock in the hypothalamic suprachiasmatic nucleus (SCN). Acetylserotonin O-methyltransferase is the last enzyme of the melatonin biosynthesis pathway, catalyzing the transfer of a methyl group from S-adenosyl-L-methionine onto N-acetyl-serotonin, to produce melatonin. Melatonin levels are under strong genetic influence and have heterogeneous expression among individuals [PMID 21517957]. Abnormal melatonin synthesis has been reported as a risk factor for a variety of medical conditions, such as diabetes and psychiatric disorders [PMID 18516223].
